Organism: Parabacteroides sp. D13
Category: Metabolite Pathway / Metabolic
Propagated by homology from SMP0002076

Description
Most bacteria, including Escherichia coli, are composed of murein which protects and stabilizes the cell wall. Over half of the murein is broken down by Escherichia coli and recycled for the next generation. The main muropeptide is GlcNAc-anhydro-N-acetylmuramic acid (anhMurNAc)-l-Ala-γ-d-Glu-meso-Dap-d-Ala which enters the cytoplasm by AmpG protein. The peptide is then released from the muropeptide. 1,6-Anhydro-N-acetylmuramic acid (anhMurNAc) is recycled by its conversion to N-acetylglucosamine-phosphate (GlcNAc-P). The sugar is phosphorylated by anhydro-N-acetylmuramic acid kinase (AnmK) to produce MurNAc-P. Etherase cleaves MurNAc-P to produce N-acetyl-D-glucosamine 6-phosphate. The product can undergo further degradation or be recycled into peptidoglycan monomers. The pathway's final product is a peptidoglycan biosynthesis precursor, UDP-N-acetyl-α-D-muramate. The enzyme muropeptide ligase (mpl), attaches the recovered Ala-Glu-DAP tripeptide to the precursor UDP-N-acetyl-α-D-muramate to return to the peptide to the peptidoglycan biosynthetic pathway to synthesize the cell wall.

Proteins
O-acyltransferase; Sialate O-acetylesterase; N-acetylmuramic acid 6-phosphate etherase; N-acetylglucosamine-6-phosphate deacetylase; Phosphoglucosamine mutase

Genes in the diagram
lpxA

Compounds and other labels in the diagram
1,6-anhydro-N-acetyl-β-muramate; Acetic acid; Acetyl-CoA; Adenosine diphosphate; Adenosine triphosphate; Coenzyme A; D-glucosamine 6-phosphate; D-Lactic acid; diphosphate; GlcNAc-1,6-anhMurNAc-L-Ala-?-D-Glu-DAP-D-Ala; Glucosamine-1P; Hydrogen Ion; L-Ala-γ-D-Glu-DAP-D-Ala; Lipopolysaccharide; N-Acetyl-D-glucosamine; N-Acetyl-D-Glucosamine 6-Phosphate; N-Acetyl-glucosamine 1-phosphate; N-acetyl-β-D-glucosamine(anhydrous)-N-acetylmuramate; N-Acetylmuramate 6-phosphate; Protein; Uridine diphosphate-N-acetylglucosamine; Uridine triphosphate; Water

Reactions among these elements
1. N-Acetylmuramate 6-phosphate + Water <=> N-Acetyl-D-Glucosamine 6-Phosphate + D-Lactic acid; enzyme: N-acetylmuramic acid 6-phosphate etherase
2. N-Acetyl-D-Glucosamine 6-Phosphate + Water => D-glucosamine 6-phosphate + Acetic acid; enzyme: N-acetylglucosamine-6-phosphate deacetylase
3. D-glucosamine 6-phosphate <=> Glucosamine-1P; enzyme: phosphoglucosamine mutase

Pathway: 1,6-Anhydro-N-acetylmuramic Acid Recycling (SMP0478503, PW500221)